Teichoic acid biosynthesis in Carboxydothermus hydrogenoformans Z-2901

Class: Cell wall biogenesis. Proteins placed by automatic annotation (unreviewed entries).

Member: N-acetylglucosaminyldiphosphoundecaprenol N-acetyl-beta-D-mannosaminyltransferase (EC 2.4.1.187). Genes: CHY_2585 (Q3A906)
  UDP-N-acetyl-alpha-D-mannosamine + N-acetyl-alpha-D-glucosaminyl-di-trans,octa-cis-undecaprenyl diphosphate = N-acetyl-beta-D-mannosaminyl-(1->4)-N-acetyl-alpha-D-glucosaminyl di-trans,octa-cis-undecaprenyl diphosphate + UDP + H(+) [RHEA:16053]
